Alanine, aspartate and glutamate metabolism - Drosophila virilis
KEGG pathway dvi00250
Organism: Drosophila virilis (Eukaryotes > Animals > Insects > Diptera)
The steps and any description are KEGG's general ones. This genome's genes are matched to them by orthology.
Class: Metabolism > Amino acid metabolism

[GABA (gamma-Aminobutyrate) shunt (module M00027, complete in this genome)]
Step 1: L-Glutamate => 4-Aminobutanoate. L-Glutamate <=> 4-Aminobutanoate + CO2 (R00261, EC 4.1.1.15). Catalysed by glutamate decarboxylase: Gad1 (6623110).
Step 2: 4-Aminobutanoate <=> Succinate semialdehyde. 4-Aminobutanoate + 2-Oxoglutarate <=> Succinate semialdehyde + L-Glutamate (R01648, EC 2.6.1.19). Catalysed by 4-aminobutyrate aminotransferase / (S)-3-amino-2-methylpropionate transaminase: Gabat (6622791).
Step 3: Succinate semialdehyde => Succinate. Succinate semialdehyde + NAD+ + H2O <=> Succinate + NADH + H+ (R00713, EC 1.2.1.24). Catalysed by succinate-semialdehyde dehydrogenase: Ssadh (6632752).

[Further reactions]
  L-Glutamate <=> Ammonia + 2-Oxoglutarate. L-Glutamate + NAD+ + H2O <=> 2-Oxoglutarate + Ammonia + NADH + H+ (R00243, EC 1.4.1.3). Catalysed by glutamate dehydrogenase (NAD(P)+): Gdh (6630253), 6630921, 6630922.
  L-Glutamine + 2-Oxoglutarate => L-Glutamate. 2 L-Glutamate + NAD+ <=> L-Glutamine + 2-Oxoglutarate + NADH + H+ (R00093, EC 1.4.1.14). Catalysed by glutamate synthase (NADH): 6622079.
  L-Glutamate <=> Ammonia + 2-Oxoglutarate. L-Glutamate + NADP+ + H2O <=> 2-Oxoglutarate + Ammonia + NADPH + H+ (R00248, EC 1.4.1.3). Catalysed by glutamate dehydrogenase (NAD(P)+): Gdh, 6630921, 6630922.
  L-Glutamate => L-Glutamine. ATP + L-Glutamate + Ammonia <=> ADP + Orthophosphate + L-Glutamine (R00253, EC 6.3.1.2). Catalysed by glutamine synthetase: Gs2 (6635471), Gs1 (6635652).
  L-Glutamine => Ammonia + L-Glutamate. L-Glutamine + H2O <=> L-Glutamate + Ammonia (R00256, EC 3.5.1.2, 6.3.5.5). Catalysed by glutaminase: GLS (6636316); carbamoyl-phosphate synthase / aspartate carbamoyltransferase / dihydroorotase: r (6631988).
  L-Glutamine => Carbamoyl phosphate. 2 ATP + L-Glutamine + HCO3- + H2O <=> 2 ADP + Orthophosphate + L-Glutamate + Carbamoyl phosphate (R00575, EC 6.3.5.5). Catalysed by carbamoyl-phosphate synthase / aspartate carbamoyltransferase / dihydroorotase: r.
  2-Oxoglutaramate => 2-Oxoglutarate. 2-Oxoglutaramate + H2O <=> 2-Oxoglutarate + Ammonia (R00269, EC 3.5.1.3). Catalysed by omega-amidase: 6629592, 6634993.
  L-Glutamine => D-Glucosamine 6-phosphate. L-Glutamine + D-Fructose 6-phosphate <=> L-Glutamate + D-Glucosamine 6-phosphate (R00768, EC 2.6.1.16). Catalysed by glutamine---fructose-6-phosphate transaminase (isomerizing): Gfat1 (6630872), Gfat2 (6630906).
  L-Glutamine => 5-Phosphoribosylamine. 5-Phosphoribosylamine + Diphosphate + L-Glutamate <=> L-Glutamine + 5-Phospho-alpha-D-ribose 1-diphosphate + H2O (R01072, EC 2.4.2.14). Catalysed by amidophosphoribosyltransferase: Prat2 (6623918), Prat (6629813).
  (S)-1-Pyrroline-5-carboxylate <=> L-Glutamate. (S)-1-Pyrroline-5-carboxylate + NAD+ + 2 H2O <=> L-Glutamate + NADH + H+ (R00707, EC 1.2.1.88). Catalysed by 1-pyrroline-5-carboxylate dehydrogenase: P5CDh1 (6624340).
  (S)-1-Pyrroline-5-carboxylate <=> L-Glutamate. (S)-1-Pyrroline-5-carboxylate + NADP+ + 2 H2O <=> L-Glutamate + NADPH + H+ (R00708, EC 1.2.1.88). Catalysed by 1-pyrroline-5-carboxylate dehydrogenase: P5CDh1.
  L-Alanine <=> Pyruvate. L-Alanine + 2-Oxoglutarate <=> Pyruvate + L-Glutamate (R00258, EC 2.6.1.2). Catalysed by alanine transaminase: 6636137.
  L-Alanine => Pyruvate. L-Alanine + Glyoxylate <=> Pyruvate + Glycine (R00369, EC 2.6.1.44). Catalysed by alanine-glyoxylate transaminase / (R)-3-amino-2-methylpropionate-pyruvate transaminase: 6622852; alanine-glyoxylate transaminase / serine-glyoxylate transaminase / serine-pyruvate transaminase: Agxt (6633415).
  2-Oxosuccinamate => Oxaloacetate. 2-Oxosuccinamate + H2O <=> Oxaloacetate + Ammonia (R00348, EC 3.5.1.3). Catalysed by omega-amidase: 6629592, 6634993.
  L-Aspartate <=> Oxaloacetate. L-Aspartate + 2-Oxoglutarate <=> Oxaloacetate + L-Glutamate (R00355, EC 2.6.1.1). Catalysed by aspartate aminotransferase, cytoplasmic: 6622057, 6622105, 6624254, Got1 (6627186); aspartate aminotransferase, mitochondrial: Got2 (6628354).
  D-Aspartate => Oxaloacetate. D-Aspartate + H2O + Oxygen <=> Oxaloacetate + Ammonia + Hydrogen peroxide (R00359, EC 1.4.3.1). Catalysed by D-aspartate oxidase: Daao1 (6626525).
  L-Asparagine => L-Aspartate. L-Asparagine + H2O <=> L-Aspartate + Ammonia (R00485, EC 3.5.1.1). Catalysed by L-asparaginase / beta-aspartyl-peptidase: 116651817, 6631776.
  L-Aspartate <=> L-Asparagine. ATP + L-Aspartate + L-Glutamine + H2O <=> AMP + Diphosphate + L-Asparagine + L-Glutamate (R00578, EC 6.3.5.4). Catalysed by asparagine synthase (glutamine-hydrolysing): 6623763, 6623808.
  L-Aspartate => N6-(1,2-Dicarboxyethyl)-AMP. GTP + IMP + L-Aspartate <=> GDP + Orthophosphate + N6-(1,2-Dicarboxyethyl)-AMP (R01135, EC 6.3.4.4). Catalysed by adenylosuccinate synthase: Adss (6629741).
  N6-(1,2-Dicarboxyethyl)-AMP => Fumarate. N6-(1,2-Dicarboxyethyl)-AMP <=> Fumarate + AMP (R01083, EC 4.3.2.2). Catalysed by adenylosuccinate lyase: Adsl (6623991).
  L-Aspartate => N-Carbamoyl-L-aspartate. Carbamoyl phosphate + L-Aspartate <=> Orthophosphate + N-Carbamoyl-L-aspartate (R01397, EC 2.1.3.2). Catalysed by carbamoyl-phosphate synthase / aspartate carbamoyltransferase / dihydroorotase: r.
  L-Aspartate => N-(L-Arginino)succinate. ATP + L-Citrulline + L-Aspartate <=> AMP + Diphosphate + N-(L-Arginino)succinate (R01954, EC 6.3.4.5). Catalysed by argininosuccinate synthase: Ass (6633190).
  N-(L-Arginino)succinate => Fumarate. N-(L-Arginino)succinate <=> Fumarate + L-Arginine (R01086, EC 4.3.2.1). Catalysed by argininosuccinate lyase: Argl (6633986).

[Modules complete in this genome]
  GABA (gamma-Aminobutyrate) shunt (M00027)
